One subsystem of Gemmobacter-aquarius (paromita98/RECONSTRUCTION-OF-GENOME-SCALE-METABOLIC-MODEL), a genome-scale metabolic model of Paragemmobacter aquarius: 7 reactions and 4 genes.

reaction | equation | compartment | EC | gene rule | PMID
2-dehydropantoate formaldehyde-lyase (3-methyl-2-oxobutanoate-forming) | Formaldehyde + 3-Methyl-2-oxobutanoate => 2-Dehydropantoate | cytosol | 2.1.2.11 | NZ_CP028918_1_3364057_3363248 | -
5,10-Methylenetetrahydrofolate:3-methyl-2-oxobutanoate hydroxymethyltransferase | H2O + 5-10-Methylenetetrahydrofolate + 3-Methyl-2-oxobutanoate <=> Tetrahydrofolate + 2-Dehydropantoate | cytosol | 2.1.2.11 | NZ_CP028918_1_3364057_3363248 | -
(R)-Pantoate:NADP+ 2-oxidoreductase | NADP + Pantoate <=> H+ + NADPH + 2-Dehydropantoate | cytosol | 1.1.1.169 | NZ_CP028918_1_2756576_2757550 | -
(R)-Pantoate:beta-alanine ligase (AMP-forming) | ATP + beta-Alanine + Pantoate => PPi + 2 H+ + AMP + PAN | cytosol | 6.3.2.1 | NZ_CP028918_1_3363233_3362415 | -
ATP:pantothenate 4'-phosphotransferase | ATP + PAN => H+ + ADP + 4-phosphopantothenate | cytosol | 2.7.1.33 | NZ_CP028918_1_1213358_1214122 | -
ATP:pantothenate 4'-phosphotransferase | ATP + Pantetheine => H+ + ADP + Phosphopantetheine | cytosol | 2.7.1.33 | NZ_CP028918_1_1213358_1214122 | -
ATP:pantothenate 4'-phosphotransferase | ATP + N-Pantothenoylcysteine => H+ + ADP + (R)-4'-Phosphopantothenoyl-L-cysteine | cytosol | 2.7.1.33 | NZ_CP028918_1_1213358_1214122 | -

Genes: NZ_CP028918_1_3364057_3363248, NZ_CP028918_1_2756576_2757550, NZ_CP028918_1_3363233_3362415, NZ_CP028918_1_1213358_1214122

Subsystem: phosphopantothenate biosynthesis I